A KEGG organism pathway
Organism: Atopobium sp. oral taxon 416 (Prokaryotes > Bacteria > Actinomycetota > Atopobium)
Derived from the reference map by orthology, which does not show that the pathway is active here.

[Reaction sequence 1 (genes listed for only part of it)]
1) GTP => Formamidopyrimidine nucleoside triphosphate. GTP + H2O <=> Formamidopyrimidine nucleoside triphosphate (R00428, EC 3.5.4.16). Catalysed by GTP cyclohydrolase IA: folE (J4859_07690).
2) Formamidopyrimidine nucleoside triphosphate => 2,5-Diaminopyrimidine nucleoside triphosphate. Formamidopyrimidine nucleoside triphosphate + H2O <=> 2,5-Diaminopyrimidine nucleoside triphosphate + Formate (R05046, EC 3.5.4.16). Catalysed by GTP cyclohydrolase IA: folE.
3) 2,5-Diaminopyrimidine nucleoside triphosphate <=> 2,5-Diamino-6-(5'-triphosphoryl-3',4'-trihydroxy-2'-oxopentyl)-amino-4-oxopyrimidine (R05048, EC 3.5.4.16). Catalysed by GTP cyclohydrolase IA: folE.
4) 2,5-Diamino-6-(5'-triphosphoryl-3',4'-trihydroxy-2'-oxopentyl)-amino-4-oxopyrimidine => 7,8-Dihydroneopterin 3'-triphosphate. 7,8-Dihydroneopterin 3'-triphosphate + H2O <=> 2,5-Diamino-6-(5'-triphosphoryl-3',4'-trihydroxy-2'-oxopentyl)-amino-4-oxopyrimidine (R04639, EC 3.5.4.16). Catalysed by GTP cyclohydrolase IA: folE.
5) 7,8-Dihydroneopterin 3'-triphosphate => Dihydroneopterin phosphate. Reaction R04638. No gene is listed for this step.
6) Dihydroneopterin phosphate => 7,8-Dihydroneopterin. Reaction R04621. No gene is listed for this step.
7) 7,8-Dihydroneopterin => 6-(Hydroxymethyl)-7,8-dihydropterin. Reaction R03504. No gene is listed for this step.
8) 6-(Hydroxymethyl)-7,8-dihydropterin => 6-Hydroxymethyl-7,8-dihydropterin diphosphate. Reaction R03503. No gene is listed for this step.
9) From the product of step 7: 6-(Hydroxymethyl)-7,8-dihydropterin => Dihydropteroate. 6-(Hydroxymethyl)-7,8-dihydropterin + 4-Aminobenzoate <=> Dihydropteroate + H2O (R03066, EC 2.5.1.15). Catalysed by dihydropteroate synthase: folP (J4859_15020).
10) From the product of step 8: 6-Hydroxymethyl-7,8-dihydropterin diphosphate => Dihydropteroate. 6-Hydroxymethyl-7,8-dihydropterin diphosphate + 4-Aminobenzoate <=> Diphosphate + Dihydropteroate (R03067, EC 2.5.1.15). Catalysed by dihydropteroate synthase: folP.
11) Dihydropteroate => Dihydrofolate. ATP + Dihydropteroate + L-Glutamate <=> ADP + Orthophosphate + Dihydrofolate (R02237, EC 6.3.2.12, 6.3.2.17). Catalysed by dihydrofolate synthase / folylpolyglutamate synthase: J4859_07695.
12) Dihydrofolate <=> Tetrahydrofolate. Tetrahydrofolate + NAD+ <=> Dihydrofolate + NADH + H+ (R00936, EC 1.5.1.3). Catalysed by dihydrofolate reductase: J4859_07855. Alternatively: Tetrahydrofolate + NADP+ <=> Dihydrofolate + NADPH + H+ (R00939, EC 1.5.1.3). Catalysed by dihydrofolate reductase: J4859_07855.

[Reaction sequence 2 (genes listed for only part of it)]
1) GTP => Formamidopyrimidine nucleoside triphosphate. Reaction R00428 (folE), as in step 1 of reaction sequence 1.
2) Formamidopyrimidine nucleoside triphosphate => 2,5-Diaminopyrimidine nucleoside triphosphate. Reaction R05046 (folE), as in step 2 of reaction sequence 1.
3) 2,5-Diaminopyrimidine nucleoside triphosphate => 2,5-Diamino-6-(5'-triphosphoryl-3',4'-trihydroxy-2'-oxopentyl)-amino-4-oxopyrimidine. Reaction R05048 (folE), as in step 3 of reaction sequence 1.
4) 2,5-Diamino-6-(5'-triphosphoryl-3',4'-trihydroxy-2'-oxopentyl)-amino-4-oxopyrimidine => 7,8-Dihydroneopterin 3'-triphosphate. Reaction R04639 (folE), as in step 4 of reaction sequence 1.
5) 7,8-Dihydroneopterin 3'-triphosphate => 6-Carboxy-5,6,7,8-tetrahydropterin. 7,8-Dihydroneopterin 3'-triphosphate + H2O <=> 6-Carboxy-5,6,7,8-tetrahydropterin + Acetaldehyde + Triphosphate (R09959, EC 4.1.2.50). Catalysed by 6-pyruvoyltetrahydropterin/6-carboxytetrahydropterin synthase: J4859_03160.
6) 6-Carboxy-5,6,7,8-tetrahydropterin => 7-Carboxy-7-carbaguanine. Reaction R10002. No gene is listed for this step.
7) 7-Carboxy-7-carbaguanine => 7-Cyano-7-carbaguanine. 2 ATP + Ammonia + 7-Carboxy-7-carbaguanine <=> 2 AMP + 2 Diphosphate + 7-Cyano-7-carbaguanine (R09978, EC 6.3.4.20). Catalysed by 7-cyano-7-deazaguanine synthase: queC (J4859_10920).
8) 7-Cyano-7-carbaguanine => 7-Aminomethyl-7-carbaguanine. 7-Aminomethyl-7-carbaguanine + 2 NADP+ <=> 7-Cyano-7-carbaguanine + 2 NADPH + 2 H+ (R07605, EC 1.7.1.13). Catalysed by 7-cyano-7-deazaguanine reductase: queF (J4859_10915).

[Further reactions]
  7,8-Dihydroneopterin 3'-triphosphate => 6-Pyruvoyltetrahydropterin. 7,8-Dihydroneopterin 3'-triphosphate <=> 6-Pyruvoyltetrahydropterin + Triphosphate (R04286, EC 4.2.3.12). Catalysed by 6-pyruvoyltetrahydropterin/6-carboxytetrahydropterin synthase: J4859_03160.
  GTP => (8S)-3',8-Cyclo-7,8-dihydroguanosine 5'-triphosphate. GTP + S-Adenosyl-L-methionine + Reduced acceptor <=> (8S)-3',8-Cyclo-7,8-dihydroguanosine 5'-triphosphate + 5'-Deoxyadenosine + L-Methionine + Acceptor (R09394, EC 4.1.99.22). Catalysed by GTP 3',8-cyclase: moaA (J4859_05130).
  Molybdopterin => Adenylated molybdopterin. ATP + Molybdopterin <=> Diphosphate + Adenylated molybdopterin (R09726, EC 2.7.7.75). Catalysed by molybdopterin adenylyltransferase: J4859_05150.
  Dihydrofolate <=> Folate. Dihydrofolate + NAD+ <=> Folate + NADH + H+ (R02235, EC 1.5.1.3). Catalysed by dihydrofolate reductase: J4859_07855.
  Folate => Tetrahydrofolate. Tetrahydrofolate + 2 NAD+ <=> Folate + 2 NADH + 2 H+ (R00937, EC 1.5.1.3). Catalysed by dihydrofolate reductase: J4859_07855.
  Tetrahydrofolate <=> THF-L-glutamate. ATP + Tetrahydrofolate + L-Glutamate <=> ADP + Orthophosphate + THF-L-glutamate (R00942, EC 6.3.2.17). Catalysed by dihydrofolate synthase / folylpolyglutamate synthase: J4859_07695.
  Folate => Tetrahydrofolate. Tetrahydrofolate + 2 NADP+ <=> Folate + 2 NADPH + 2 H+ (R00940, EC 1.5.1.3). Catalysed by dihydrofolate reductase: J4859_07855.
  Dihydrofolate <=> Folate. Dihydrofolate + NADP+ <=> Folate + NADPH + H+ (R02236, EC 1.5.1.3). Catalysed by dihydrofolate reductase: J4859_07855.
  7,8-Dihydrobiopterin => Tetrahydrobiopterin. Tetrahydrobiopterin + NADP+ <=> 7,8-Dihydrobiopterin + NADPH + H+ (R11765, EC 1.5.1.3). Catalysed by dihydrofolate reductase: J4859_07855.
  THF-polyglutamate <=> THF-polyglutamate. ATP + THF-polyglutamate(n) + L-Glutamate <=> ADP + Orthophosphate + THF-polyglutamate(n+1) (R04241, EC 6.3.2.17). Catalysed by dihydrofolate synthase / folylpolyglutamate synthase: J4859_07695.

Name of this pathway: Folate biosynthesis - Atopobium sp. oral taxon 416
KEGG pathway atb00790
Class: Metabolism > Metabolism of cofactors and vitamins
